Glyoxylate and dicarboxylate metabolism - Runella sp. SP2
KEGG pathway rup00630
Organism: Runella sp. SP2 (Prokaryotes > Bacteria > Bacteroidota > Runella)
The steps and any description are KEGG's general ones. This genome's genes are matched to them by orthology.
Class: Metabolism > Carbohydrate metabolism

[Glyoxylate cycle (module M00012, complete in this genome)]
(1) Acetyl-CoA + Oxaloacetate <=> Citrate. Citrate + CoA <=> Acetyl-CoA + H2O + Oxaloacetate (R00351, EC 2.3.3.1). Catalysed by citrate synthase: DTQ70_04590.
(2) Citrate <=> cis-Aconitate. Citrate <=> cis-Aconitate + H2O (R01325, EC 4.2.1.3). Catalysed by aconitate hydratase: DTQ70_11590.
(3) cis-Aconitate <=> Isocitrate. Isocitrate <=> cis-Aconitate + H2O (R01900, EC 4.2.1.3). Catalysed by aconitate hydratase: DTQ70_11590.
(4) Isocitrate => Glyoxylate. Isocitrate <=> Succinate + Glyoxylate (R00479, EC 4.1.3.1). Catalysed by isocitrate/methylisocitrate lyase: DTQ70_27885.
(5) Acetyl-CoA + Glyoxylate <=> (S)-Malate. (S)-Malate + CoA <=> Acetyl-CoA + H2O + Glyoxylate (R00472, EC 2.3.3.9). Catalysed by malate synthase: DTQ70_27890.
(6) (S)-Malate <=> Oxaloacetate. (S)-Malate + NAD+ <=> Oxaloacetate + NADH + H+ (R00342, EC 1.1.1.37). Catalysed by malate dehydrogenase: mdh (DTQ70_25210).

[Propanoyl-CoA metabolism, propanoyl-CoA => succinyl-CoA (module M00741, partly present)]
(1) Propanoyl-CoA => (S)-Methylmalonyl-CoA. ATP + Propanoyl-CoA + HCO3- <=> ADP + Orthophosphate + (S)-Methylmalonyl-CoA (R01859, EC 6.4.1.3). Catalysed by propionyl-CoA carboxylase beta subunit: DTQ70_11790.
(2) (S)-Methylmalonyl-CoA => (R)-Methylmalonyl-CoA. (R)-Methylmalonyl-CoA <=> (S)-Methylmalonyl-CoA (R02765, EC 5.1.99.1). Catalysed by methylmalonyl-CoA/ethylmalonyl-CoA epimerase: mce (DTQ70_02390).
(3) (R)-Methylmalonyl-CoA <=> Succinyl-CoA (R00833, EC 5.4.99.2). Catalysed by methylmalonyl-CoA mutase: DTQ70_05580, DTQ70_05595.

[Further reactions]
  Acetyl-CoA => Acetoacetyl-CoA. 2 Acetyl-CoA <=> CoA + Acetoacetyl-CoA (R00238, EC 2.3.1.9). Catalysed by acetyl-CoA C-acetyltransferase: DTQ70_24520, DTQ70_11205.
  (2S)-Ethylmalonyl-CoA <=> (2R)-Ethylmalonyl-CoA (R09979, EC 5.1.99.1). Catalysed by methylmalonyl-CoA/ethylmalonyl-CoA epimerase: mce.
  Glycine => L-Serine. 5,10-Methylenetetrahydrofolate + Glycine + H2O <=> Tetrahydrofolate + L-Serine (R00945, EC 2.1.2.1). Catalysed by glycine hydroxymethyltransferase: DTQ70_25780.
  Glycine => Ammonia. Glycine + Tetrahydrofolate + NAD+ <=> 5,10-Methylenetetrahydrofolate + Ammonia + CO2 + NADH + H+ (R01221, EC 1.4.1.27). Catalysed by glycine cleavage system P protein (glycine dehydrogenase): gcvP (DTQ70_21240); dihydrolipoyl dehydrogenase: lpdA (DTQ70_18795), lpdA (DTQ70_26070); glycine cleavage system T protein (aminomethyltransferase): gcvT (DTQ70_19740); glycine cleavage system H protein: gcvH (DTQ70_23620).
  L-Glutamate => L-Glutamine. ATP + L-Glutamate + Ammonia <=> ADP + Orthophosphate + L-Glutamine (R00253, EC 6.3.1.2). Catalysed by glutamine synthetase: DTQ70_00840, DTQ70_24445, DTQ70_17175.
  Hydroxypyruvate <=> 2-Hydroxy-3-oxopropanoate (R01394, EC 5.3.1.22). Catalysed by hydroxypyruvate isomerase: DTQ70_21700, DTQ70_10715, DTQ70_10720, DTQ70_29115.
  D-Glycerate => 2-Phospho-D-glycerate. D-Glycerate + ATP <=> 2-Phospho-D-glycerate + ADP (R08572, EC 2.7.1.165). Catalysed by glycerate 2-kinase: DTQ70_10265.
  Acetate => Acetyl-CoA. ATP + Acetate + CoA <=> AMP + Diphosphate + Acetyl-CoA (R00235, EC 6.2.1.1). Catalysed by acetyl-CoA synthetase: acs (DTQ70_27945).
  4-Hydroxy-2-oxoglutarate <=> Pyruvate + Glyoxylate (R00470, EC 4.1.3.42). Catalysed by 2-dehydro-3-deoxyphosphogluconate aldolase / (4S)-4-hydroxy-2-oxoglutarate aldolase: eda (DTQ70_21370), DTQ70_25145.
  N-Formylderivatives => Formate. 10-Formyltetrahydrofolate + H2O <=> Formate + Tetrahydrofolate (R00944, EC 3.5.1.10). Catalysed by formyltetrahydrofolate deformylase: purU (DTQ70_23185).

[Modules complete in this genome]
  Glyoxylate cycle (M00012)
  Glycine cleavage system (M00621)
